A KEGG organism pathway
Organism: Drosophila serrata (Eukaryotes > Animals > Insects > Diptera)
The steps and any description are KEGG's general ones. This genome's genes are matched to them by orthology.

Reactions:
  2-Oxo-3-hydroxy-4-phosphobutanoate <=> O-Phospho-4-hydroxy-L-threonine. O-Phospho-4-hydroxy-L-threonine + 2-Oxoglutarate <=> 2-Oxo-3-hydroxy-4-phosphobutanoate + L-Glutamate (R05085, EC 2.6.1.52). Catalysed by phosphoserine aminotransferase: 110186945.
  Pyridoxine phosphate => Pyridoxal phosphate. Pyridoxine phosphate + Oxygen <=> Hydrogen peroxide + Pyridoxal phosphate (R00278, EC 1.4.3.5). Catalysed by pyridoxamine 5'-phosphate oxidase: 110179087, 110185323, sgll (110188472).
  Pyridoxal => Pyridoxal phosphate. ATP + Pyridoxal <=> ADP + Pyridoxal phosphate (R00174, EC 2.7.1.35). Catalysed by pyridoxine kinase: Pdxk (110190592).
  Pyridoxal phosphate => Pyridoxal. Pyridoxal phosphate + H2O <=> Pyridoxal + Orthophosphate (R00173, EC 3.1.3.74). Catalysed by pyridoxal phosphate phosphatase PHOSPHO2: 110176003, 110180167.
  Pyridoxine <=> Pyridoxal. Pyridoxine + Oxygen <=> Pyridoxal + Hydrogen peroxide (R01711, EC 1.4.3.5). Catalysed by pyridoxamine 5'-phosphate oxidase: 110179087, 110185323, sgll.
  Pyridoxine => Pyridoxine phosphate. ATP + Pyridoxine <=> ADP + Pyridoxine phosphate (R01909, EC 2.7.1.35). Catalysed by pyridoxine kinase: Pdxk.
  Pyridoxine phosphate => Pyridoxine. Pyridoxine + Orthophosphate <=> Pyridoxine phosphate + H2O (R01911, EC 3.1.3.74). Catalysed by pyridoxal phosphate phosphatase PHOSPHO2: 110176003, 110180167.
  Pyridoxamine phosphate => Pyridoxal phosphate. Pyridoxamine phosphate + H2O + Oxygen <=> Pyridoxal phosphate + Ammonia + Hydrogen peroxide (R00277, EC 1.4.3.5). Catalysed by pyridoxamine 5'-phosphate oxidase: 110179087, 110185323, sgll.
  Pyridoxamine <=> Pyridoxal. Pyridoxamine + H2O + Oxygen <=> Pyridoxal + Ammonia + Hydrogen peroxide (R01710, EC 1.4.3.5). Catalysed by pyridoxamine 5'-phosphate oxidase: 110179087, 110185323, sgll.
  Pyridoxamine => Pyridoxamine phosphate. ATP + Pyridoxamine <=> ADP + Pyridoxamine phosphate (R02493, EC 2.7.1.35). Catalysed by pyridoxine kinase: Pdxk.
  Pyridoxamine phosphate => Pyridoxamine. Pyridoxamine + Orthophosphate <=> Pyridoxamine phosphate + H2O (R02494, EC 3.1.3.74). Catalysed by pyridoxal phosphate phosphatase PHOSPHO2: 110176003, 110180167.

This pathway is Vitamin B6 metabolism - Drosophila serrata.
KEGG pathway dsr00750
Class: Metabolism > Metabolism of cofactors and vitamins
